Organism: Ostreococcus lucimarinus
Source: MapMan bin assignment (Mercator4 X4, Ensembl Plants 39)

Genes assigned to this bin (1):
- OSTLU_19106 (hypothetical protein)

MapMan bin: DNA damage response > DNA repair mechanisms > nucleotide excision repair (NER) > DNA repair protein (RAD4)
Identifier: 14.5.3.2
Parent bin: DNA damage response > DNA repair mechanisms > nucleotide excision repair (NER)
